Pyridoxine 5'-phosphate biosynthesis in Williamwhitmania taraxaci

Class: Cofactor biosynthesis. Proteins placed by automatic annotation (unreviewed entries).

Sub-pathway: pyridoxine 5'-phosphate from D-erythrose 4-phosphate
Step 2 of 5: 4-phosphoerythronate dehydrogenase (EC 1.1.1.290). Genes: pdxB (SAMN05216323_10079, A0A1G6H4K6)
  4-phospho-D-erythronate + NAD(+) = (R)-3-hydroxy-2-oxo-4-phosphooxybutanoate + NADH + H(+) [RHEA:18829]
Step 3 of 5: phosphoserine transaminase (EC 2.6.1.52). Genes: serC (SAMN05216323_11084, A0A1G6T0D9)
  O-phospho-L-serine + 2-oxoglutarate = 3-phosphooxypyruvate + L-glutamate [RHEA:14329]
  4-(phosphooxy)-L-threonine + 2-oxoglutarate = (R)-3-hydroxy-2-oxo-4-phosphooxybutanoate + L-glutamate [RHEA:16573]
Step 5 of 5: pyridoxine 5'-phosphate synthase (EC 2.6.99.2). Genes: pdxJ (SAMN05216323_101231, A0A1G6HNS5)
  3-amino-2-oxopropyl phosphate + 1-deoxy-D-xylulose 5-phosphate = pyridoxine 5'-phosphate + phosphate + 2 H2O + H(+) [RHEA:15265]
